UDP-N-acetyl-alpha-D-glucosamine biosynthesis in Trichoderma parareesei

Class: Nucleotide-sugar biosynthesis. Proteins placed by automatic annotation (unreviewed entries).

Sub-pathway: N-acetyl-alpha-D-glucosamine 1-phosphate from alpha-D-glucosamine 6-phosphate (route I)
Step 1 of 2: glucosamine-phosphate N-acetyltransferase (EC 2.3.1.4). Genes: A9Z42_0068290 (A0A2H3A000), A9Z42_0005670 (A0A2H3A111)
  D-glucosamine 6-phosphate + acetyl-CoA = N-acetyl-D-glucosamine 6-phosphate + CoA + H(+) [RHEA:10292]
Step 2 of 2: phosphoacetylglucosamine mutase (EC 5.4.2.3). Genes: A9Z42_0033620 (A0A2H2ZSB2)
  N-acetyl-alpha-D-glucosamine 1-phosphate = N-acetyl-D-glucosamine 6-phosphate [RHEA:23804]

Sub-pathway: alpha-D-glucosamine 6-phosphate from D-fructose 6-phosphate
Step 1 of 1: glutamine--fructose-6-phosphate transaminase (isomerizing) (EC 2.6.1.16). Genes: A9Z42_0025180 (A0A2H2Z329)
  D-fructose 6-phosphate + L-glutamine = D-glucosamine 6-phosphate + L-glutamate [RHEA:13237]

Not placed at a step:
Other members. Genes: A9Z42_0043070 (A0A2H2YZU9)
